A KEGG organism pathway
Organism: Tenebrio molitor (yellow mealworm) (Eukaryotes > Animals > Insects > Coleoptera)
The steps and any description are KEGG's general ones. This genome's genes are matched to them by orthology.
Only part of this genome's gene assignments is listed here.

Reactions:
Delta7-Avenasterol => 5-Dehydroavenasterol. Delta7-Avenasterol + 2 Ferrocytochrome b5 + Oxygen + 2 H+ <=> 5-Dehydroavenasterol + 2 Ferricytochrome b5 + 2 H2O (R07486, EC 1.14.19.20). Catalysed by Delta7-sterol 5-desaturase: 138134872.
Episterol => 5-Dehydroepisterol. Episterol + 2 Ferrocytochrome b5 + Oxygen + 2 H+ <=> 5-Dehydroepisterol + 2 Ferricytochrome b5 + 2 H2O (R07491, EC 1.14.19.20). Catalysed by Delta7-sterol 5-desaturase: 138134872.
4,4-Dimethyl-5alpha-cholesta-8,14,24-trien-3beta-ol => 14-Demethyllanosterol. 14-Demethyllanosterol + NADP+ <=> 4,4-Dimethyl-5alpha-cholesta-8,14,24-trien-3beta-ol + NADPH + H+ (R05639, EC 1.3.1.70). Catalysed by Delta14-sterol reductase (lamin-B receptor): LBR (138135187).
Lathosterol => 7-Dehydrocholesterol. Lathosterol + 2 Ferrocytochrome b5 + Oxygen + 2 H+ <=> 7-Dehydrocholesterol + 2 Ferricytochrome b5 + 2 H2O (R07215, EC 1.14.19.20). Catalysed by Delta7-sterol 5-desaturase: 138134872.
Episterol => 5,7,24(28)-Ergostatrienol. Episterol + 2 Ferrocytochrome b5 + Oxygen + 2 H+ <=> 5,7,24(28)-Ergostatrienol + 2 Ferricytochrome b5 + 2 H2O (R07505). Catalysed by Delta7-sterol 5-desaturase: 138134872.
Cholesterol <=> Cholesterol ester. Acyl-CoA + Cholesterol <=> CoA + Cholesterol ester (R01461, EC 2.3.1.26). Catalysed by sterol O-acyltransferase: 138126492, 138132943.
Cholesterol ester => Cholesterol. Cholesterol ester + H2O <=> Cholesterol + Fatty acid (R01462, EC 3.1.1.13). Catalysed by lysosomal acid lipase/cholesteryl ester hydrolase: 138132674, 138133941.

This pathway is Steroid biosynthesis - Tenebrio molitor (yellow mealworm).
KEGG pathway tmol00100
Class: Metabolism > Lipid metabolism
